A KEGG organism pathway
Organism: Mycolicibacterium duvalii (Prokaryotes > Bacteria > Actinomycetota > Mycolicibacterium)
The steps and any description are KEGG's general ones. This genome's genes are matched to them by orthology.
Only part of this genome's gene assignments is listed here.

## Genes
  rpoD (MDUV_21210): RNA polymerase primary sigma factor [K03086]

Name of this pathway: Flagellar assembly - Mycolicibacterium duvalii
KEGG pathway mdu02040
Class: Cellular Processes > Cell motility
